Cysteine Metabolism in Brevibacillus panacihumi W25
Subsystem of EMBL GEMs Brevibacillus panacihumi W25, a genome-scale metabolic model of Brevibacillus panacihumi W25. It holds 13 reactions and 19 genes.
The model file names no subsystems; reactions are grouped by the subsystem or pathway that their identifiers have in BiGG, VMH, KEGG or MetaCyc, so a group may be only a fragment of its pathway.

1. Alanyl aminopeptidase (cys-gly), EC 3.4.13.18
   Cys-Gly + H2O → L-Cysteine + Glycine  (cytosol)
   Genes: WP_023554923.1 or WP_023558214.1

2. Cysteine synthase  Thiosulfate, EC 2.5.1.47, 2.5.1.49, 4.2.99.8
   O-Acetyl-L-serine + Reduced thioredoxin + Thiosulfate ⇌ Acetate + L-Cysteine + H+ + Sulfite + Oxidized thioredoxin  (cytosol)
   Genes: WP_023558813.1

3. Cysteine Desulfhydrase, EC 4.4.1.8
   L-Cysteine + H2O → Hydrogen sulfide + Ammonium + Pyruvate  (cytosol)
   Genes: WP_023554196.1 or WP_023558156.1 or WP_031305909.1

4. Cysteine synthase, EC 2.5.1.65
   O-Acetyl-L-serine + Hydrogen sulfide → Acetate + L-Cysteine + H+  (cytosol)
   Genes: WP_023555068.1 or WP_023556714.1

5. Cysteine desulfurase
   L-Cysteine → L-Alanine + Sulfur  (cytosol)
   Genes: WP_023554923.1

6. Cysteine transaminase, EC 2.6.1.3
   2-Oxoglutarate + L-Cysteine ⇌ L-Glutamate + Mercaptopyruvate  (cytosol)
   Genes: WP_023558351.1

7. Cysteine synthase, EC 2.5.1.47, 2.5.1.65
   O-Acetyl-L-serine + Hydrogen sulfide → Acetate + L-Cysteine  (cytosol)
   Genes: WP_023558813.1

8. Sulfate adenyltransferase, EC 2.7.7.4
   ATP + GTP + H2O + Sulfate → Adenosine 5'-phosphosulfate + GDP + Phosphate + Diphosphate  (cytosol)
   Genes: WP_023558743.1

9. Adenylyl-sulfate kinase, EC 2.7.1.25
   Adenosine 5'-phosphosulfate + ATP → ADP + H+ + 3'-Phosphoadenylyl sulfate  (cytosol)
   Genes: WP_023556469.1 or WP_023558708.1

10. Phosphoadenylyl-sulfate reductase (thioredoxin), EC 1.8.4.8
   3'-Phosphoadenylyl sulfate + Reduced thioredoxin → 2 H+ + Adenosine 3',5'-bisphosphate + Sulfite + Oxidized thioredoxin  (cytosol)
   Genes: WP_023555106.1 or WP_023556472.1 or WP_084568074.1

11. 3',5'-bisphosphate nucleotidase, EC 3.1.3.7
   H2O + Adenosine 3',5'-bisphosphate → AMP + Phosphate  (cytosol)
   Genes: WP_023556783.1

12. Serine O-acetyltransferase, EC 2.3.1.30
   Acetyl-CoA + L-Serine ⇌ O-Acetyl-L-serine + CoA  (cytosol)
   Genes: WP_023556942.1 or WP_023558769.1

13. O-acetyl-L-serine sulfhydrylase, EC 2.5.1.47
   O-Acetyl-L-serine + Thiosulfate → Acetate + S-Sulfo-L-cysteine  (cytosol)
   Genes: WP_023557157.1 or WP_023558813.1 or WP_031305909.1

Genes: WP_023556469.1, WP_023558708.1, WP_023558813.1, WP_023554923.1, WP_023558214.1, WP_023556783.1, WP_023554196.1, WP_023558156.1, WP_031305909.1, WP_023555068.1, WP_023556714.1, WP_023558351.1, WP_023555106.1, WP_023556472.1, WP_084568074.1, WP_023558743.1, WP_023556942.1, WP_023558769.1, WP_023557157.1